Butanoate metabolism in Paraburkholderia fungorum
Subsystem of Paraburkholderia_fungorum_MAG_07_testmultiplegenomes (TheMEMOLab/SalmonMicrobialGenomeAtlas_SMGA), a genome-scale metabolic model of Paraburkholderia fungorum. It holds 12 reactions and 39 genes.

- H+ + trans-Hex-2-enoyl-CoA + NADH ⇌ Hexanoyl-CoA (n-C6:0CoA) + NAD+ in the cytosol. acyl-CoA dehydrogenase (hexanoyl-CoA) (EC 1.3.1.44), encoded by Paraburkholderia_fungorum_MAG_07__testmultiplegenomes.RAST.CDS.1527.
- (R)-3-hydroxybutyrate + NAD+ ⇌ Acetoacetate + H+ + NADH in the cytosol. (R)-3-Hydroxybutanoate:NAD+ oxidoreductase (EC 1.1.1.30), encoded by Paraburkholderia_fungorum_MAG_07__testmultiplegenomes.RAST.CDS.7879 or (Paraburkholderia_fungorum_MAG_07__testmultiplegenomes.RAST.CDS.2241 or Paraburkholderia_fungorum_MAG_07__testmultiplegenomes.RAST.CDS.4253 or Paraburkholderia_fungorum_MAG_07__testmultiplegenomes.RAST.CDS.809).
- Acetoacetate + H+ → Acetone + CO2 in the cytosol. Acetoacetate decarboxylase, encoded by Paraburkholderia_fungorum_MAG_07__testmultiplegenomes.RAST.CDS.1303 or Paraburkholderia_fungorum_MAG_07__testmultiplegenomes.RAST.CDS.2242.
- FAD + glutaryl-CoA(5-) + H+ → crotonoyl-CoA(4-) + CO2 + FADH2 in the cytosol. glutaryl-CoA dehydrogenase, encoded by (Paraburkholderia_fungorum_MAG_07__testmultiplegenomes.RAST.CDS.1722 or Paraburkholderia_fungorum_MAG_07__testmultiplegenomes.RAST.CDS.1618 or Paraburkholderia_fungorum_MAG_07__testmultiplegenomes.RAST.CDS.3358 or Paraburkholderia_fungorum_MAG_07__testmultiplegenomes.RAST.CDS.9104 or Paraburkholderia_fungorum_MAG_07__testmultiplegenomes.RAST.CDS.1529 or Paraburkholderia_fungorum_MAG_07__testmultiplegenomes.RAST.CDS.2888 or Paraburkholderia_fungorum_MAG_07__testmultiplegenomes.RAST.CDS.1568 or Paraburkholderia_fungorum_MAG_07__testmultiplegenomes.RAST.CDS.1482 or Paraburkholderia_fungorum_MAG_07__testmultiplegenomes.RAST.CDS.8649 or Paraburkholderia_fungorum_MAG_07__testmultiplegenomes.RAST.CDS.4216 or Paraburkholderia_fungorum_MAG_07__testmultiplegenomes.RAST.CDS.8141 or Paraburkholderia_fungorum_MAG_07__testmultiplegenomes.RAST.CDS.2509 or Paraburkholderia_fungorum_MAG_07__testmultiplegenomes.RAST.CDS.7912 or Paraburkholderia_fungorum_MAG_07__testmultiplegenomes.RAST.CDS.2924 or Paraburkholderia_fungorum_MAG_07__testmultiplegenomes.RAST.CDS.1737 or Paraburkholderia_fungorum_MAG_07__testmultiplegenomes.RAST.CDS.7882 or Paraburkholderia_fungorum_MAG_07__testmultiplegenomes.RAST.CDS.2016) or Paraburkholderia_fungorum_MAG_07__testmultiplegenomes.RAST.CDS.5364.
- crotonoyl-CoA(4-) + H+ + NADH ⇌ Butanoyl-CoA + NAD+ in the cytosol. acyl-CoA dehydrogenase (butanoyl-CoA) (EC 1.3.1.44, 1.3.1.9, 1.3.99.2), encoded by Paraburkholderia_fungorum_MAG_07__testmultiplegenomes.RAST.CDS.273.
- Butanoyl-CoA + FAD → crotonoyl-CoA(4-) + FADH2 in the cytosol. acyl-CoA dehydrogenase (butanoyl-CoA), encoded by Paraburkholderia_fungorum_MAG_07__testmultiplegenomes.RAST.CDS.5888 or (Paraburkholderia_fungorum_MAG_07__testmultiplegenomes.RAST.CDS.3358 or Paraburkholderia_fungorum_MAG_07__testmultiplegenomes.RAST.CDS.1618 or Paraburkholderia_fungorum_MAG_07__testmultiplegenomes.RAST.CDS.1722 or Paraburkholderia_fungorum_MAG_07__testmultiplegenomes.RAST.CDS.8649 or Paraburkholderia_fungorum_MAG_07__testmultiplegenomes.RAST.CDS.1482 or Paraburkholderia_fungorum_MAG_07__testmultiplegenomes.RAST.CDS.1568 or Paraburkholderia_fungorum_MAG_07__testmultiplegenomes.RAST.CDS.2888 or Paraburkholderia_fungorum_MAG_07__testmultiplegenomes.RAST.CDS.9104 or Paraburkholderia_fungorum_MAG_07__testmultiplegenomes.RAST.CDS.1529 or Paraburkholderia_fungorum_MAG_07__testmultiplegenomes.RAST.CDS.2924 or Paraburkholderia_fungorum_MAG_07__testmultiplegenomes.RAST.CDS.2509 or Paraburkholderia_fungorum_MAG_07__testmultiplegenomes.RAST.CDS.8141 or Paraburkholderia_fungorum_MAG_07__testmultiplegenomes.RAST.CDS.7912 or Paraburkholderia_fungorum_MAG_07__testmultiplegenomes.RAST.CDS.4216 or Paraburkholderia_fungorum_MAG_07__testmultiplegenomes.RAST.CDS.2016 or Paraburkholderia_fungorum_MAG_07__testmultiplegenomes.RAST.CDS.1737 or Paraburkholderia_fungorum_MAG_07__testmultiplegenomes.RAST.CDS.7882).
- Hydroxymethylglutaryl-CoA → Acetoacetate + Acetyl-CoA in the cytosol. Hydroxymethylglutaryl-CoA lyase (EC 4.1.3.4), encoded by Paraburkholderia_fungorum_MAG_07__testmultiplegenomes.RAST.CDS.7238 or Paraburkholderia_fungorum_MAG_07__testmultiplegenomes.RAST.CDS.3097.
- D-Malate + NAD+ → CO2 + NADH + Pyruvate in the cytosol. malate decarboxylating oxidoreductase (decarboxylating) (EC 1.1.1.83), encoded by Paraburkholderia_fungorum_MAG_07__testmultiplegenomes.RAST.CDS.2521 or Paraburkholderia_fungorum_MAG_07__testmultiplegenomes.RAST.CDS.3796.
- Acetoacetyl-CoA + H+ + NADPH → (S)-3-hydroxybutanoyl-CoA(4-) + NADP+ in the cytosol. acetoacetyl-CoA reductase reversible, encoded by Paraburkholderia_fungorum_MAG_07__testmultiplegenomes.RAST.CDS.1543.
- (S)-3-hydroxybutanoyl-CoA(4-) ⇌ (R)-3-hydroxybutanoyl-CoA(4-) in the cytosol. (S)-3-Hydroxybutanoyl-coa[c] 3-epimerase, encoded by Paraburkholderia_fungorum_MAG_07__testmultiplegenomes.RAST.CDS.368 or Paraburkholderia_fungorum_MAG_07__testmultiplegenomes.RAST.CDS.4301.
- H2O + NAD+ + Succinic semialdehyde ⇌ 2 H+ + NADH + Succinate in the cytosol. succinate-semialdehyde dehydrogenase (NAD), reversible, encoded by Paraburkholderia_fungorum_MAG_07__testmultiplegenomes.RAST.CDS.1336.
- H2O + NADP+ + Succinic semialdehyde ⇌ 2 H+ + NADPH + Succinate in the cytosol. succinate-semialdehyde dehydrogenase (NADP), reversible, encoded by Paraburkholderia_fungorum_MAG_07__testmultiplegenomes.RAST.CDS.1157 or Paraburkholderia_fungorum_MAG_07__testmultiplegenomes.RAST.CDS.3802 or Paraburkholderia_fungorum_MAG_07__testmultiplegenomes.RAST.CDS.1331 or Paraburkholderia_fungorum_MAG_07__testmultiplegenomes.RAST.CDS.9360.